Protein lipoylation via exogenous pathway in Macrococcus hajekii

Class: Protein modification. Proteins placed by automatic annotation (unreviewed entries).

Sub-pathway: protein N(6)-(lipoyl)lysine from lipoate
Step 1 of 2: lipoate--protein ligase (EC 6.3.1.20). Genes: ERX37_00390 (A0A4R6BLD3)
  L-lysyl-[lipoyl-carrier protein] + (R)-lipoate + ATP = N(6)-[(R)-lipoyl]-L-lysyl-[lipoyl-carrier protein] + AMP + diphosphate + H(+) [RHEA:49288]
